Organism: Chlamydomonas reinhardtii
Source: MapMan bin assignment (MapMan 3, JGI v5.5)

Genes assigned to this bin (1):
- CHLRE_09g388000v5 (uncharacterized protein)

Further genes annotated to more specific terms (3):
- CHLRE_07g355250v5 (uncharacterized protein)
- CHLRE_07g355400v5 (uncharacterized protein)
- CHLRE_08g372550v5 (uncharacterized protein)

MapMan bin: cell > division;protein > postranslational modification
Parent bin: cell > division;protein
Child terms with annotated genes: cell > division;protein > postranslational modification > kinase;protein (3)
